Protein lipoylation via endogenous pathway in Brachybacterium endophyticum

Class: Protein modification. Proteins placed by automatic annotation (unreviewed entries).

Sub-pathway: protein N(6)-(lipoyl)lysine from octanoyl-[acyl-carrier-protein]
Step 1 of 2: lipoyl(octanoyl) transferase (EC 2.3.1.181). Genes: lipB (DEO23_10565, A0A2U2RII4)
  octanoyl-[ACP] + L-lysyl-[protein] = N(6)-octanoyl-L-lysyl-[protein] + holo-[ACP] + H(+) [RHEA:17665]
Step 2 of 2: lipoyl synthase (EC 2.8.1.8). Genes: lipA (DEO23_10560, A0A2U2RIG8)
  [[Fe-S] cluster scaffold protein carrying a second [4Fe-4S](2+) cluster] + N(6)-octanoyl-L-lysyl-[protein] + 2 oxidized [2Fe-2S]-[ferredoxin] + 2 S-adenosyl-L-methionine + 4 H(+) = [[Fe-S] cluster scaffold protein] + N(6)-[(R)-dihydrolipoyl]-L-lysyl-[protein] + 4 Fe(3+) + 2 hydrogen sulfide + 2 5'-deoxyadenosine + 2 L-methionine + 2 reduced [2Fe-2S]-[ferredoxin] [RHEA:16585]
